A KEGG organism pathway
Organism: Helcobacillus massiliensis (Prokaryotes > Bacteria > Actinomycetota > Helcobacillus)
The steps and any description are KEGG's general ones. This genome's genes are matched to them by orthology.
Only part of this genome's gene assignments is listed here.

Reactions:
* UDP-N-acetyl-alpha-D-glucosamine => UDP-N-acetyl-3-(1-carboxyvinyl)-D-glucosamine. Phosphoenolpyruvate + UDP-N-acetyl-alpha-D-glucosamine <=> UDP-N-acetyl-3-(1-carboxyvinyl)-D-glucosamine + Orthophosphate (R00660, EC 2.5.1.7). Catalysed by UDP-N-acetylglucosamine 1-carboxyvinyltransferase: murA (R3I40_03550).
* UDP-N-acetyl-3-(1-carboxyvinyl)-D-glucosamine => UDP-N-acetylmuramate. UDP-N-acetylmuramate + NAD+ <=> UDP-N-acetyl-3-(1-carboxyvinyl)-D-glucosamine + NADH + H+ (R03191, EC 1.3.1.98). Catalysed by UDP-N-acetylmuramate dehydrogenase: R3I40_02280.
* UDP-N-acetylmuramate => UDP-N-acetylmuramoyl-L-alanine. ATP + UDP-N-acetylmuramate + L-Alanine <=> ADP + Orthophosphate + UDP-N-acetylmuramoyl-L-alanine (R03193, EC 6.3.2.8). Catalysed by UDP-N-acetylmuramate--alanine ligase: murC (R3I40_01835).
* UDP-N-acetylmuramoyl-L-alanine => UDP-N-acetylmuramoyl-L-alanyl-D-glutamate. ATP + UDP-N-acetylmuramoyl-L-alanine + D-Glutamate <=> ADP + Orthophosphate + UDP-N-acetylmuramoyl-L-alanyl-D-glutamate (R02783, EC 6.3.2.9). Catalysed by UDP-N-acetylmuramoylalanine--D-glutamate ligase: murD (R3I40_01820).
* UDP-N-acetylmuramoyl-L-alanyl-gamma-D-glutamyl-L-lysine + D-Alanyl-D-alanine => UDPMurNAc(oyl-L-Ala-D-gamma-Glu-L-Lys-D-Ala-D-Ala). ATP + UDP-N-acetylmuramoyl-L-alanyl-gamma-D-glutamyl-L-lysine + D-Alanyl-D-alanine <=> ADP + Orthophosphate + UDPMurNAc(oyl-L-Ala-D-gamma-Glu-L-Lys-D-Ala-D-Ala) (R04573, EC 6.3.2.10). Catalysed by UDP-N-acetylmuramoyl-tripeptide--D-alanyl-D-alanine ligase: murF (R3I40_01810).
* UDPMurNAc(oyl-L-Ala-D-gamma-Glu-L-Lys-D-Ala-D-Ala) + di-trans,poly-cis-Undecaprenyl phosphate => MurAc(oyl-L-Ala-D-gamma-Glu-L-Lys-D-Ala-D-Ala)-diphospho-undecaprenol. UDPMurNAc(oyl-L-Ala-D-gamma-Glu-L-Lys-D-Ala-D-Ala) + di-trans,poly-cis-Undecaprenyl phosphate <=> UMP + MurAc(oyl-L-Ala-D-gamma-Glu-L-Lys-D-Ala-D-Ala)-diphospho-undecaprenol (R05629, EC 2.7.8.13). Catalysed by phospho-N-acetylmuramoyl-pentapeptide-transferase: mraY (R3I40_01815).
* MurAc(oyl-L-Ala-D-gamma-Glu-L-Lys-D-Ala-D-Ala)-diphospho-undecaprenol => Undecaprenyl-diphospho-N-acetylmuramoyl-(N-acetylglucosamine)-L-alanyl-gamma-D-glutamyl-L-lysyl-D-alanyl-D-alanine. MurAc(oyl-L-Ala-D-gamma-Glu-L-Lys-D-Ala-D-Ala)-diphospho-undecaprenol + UDP-N-acetyl-alpha-D-glucosamine <=> Undecaprenyl-diphospho-N-acetylmuramoyl-(N-acetylglucosamine)-L-alanyl-gamma-D-glutamyl-L-lysyl-D-alanyl-D-alanine + UDP (R05662, EC 2.4.1.227). Catalysed by UDP-N-acetylglucosamine--N-acetylmuramyl-(pentapeptide) pyrophosphoryl-undecaprenol N-acetylglucosamine transferase: murG (R3I40_01830).
* UDP-N-acetylmuramoyl-L-alanyl-D-glutamate => UDP-N-acetylmuramoyl-L-alanyl-gamma-D-glutamyl-meso-2,6-diaminopimelate. ATP + UDP-N-acetylmuramoyl-L-alanyl-D-glutamate + meso-2,6-Diaminoheptanedioate <=> ADP + Orthophosphate + UDP-N-acetylmuramoyl-L-alanyl-gamma-D-glutamyl-meso-2,6-diaminopimelate (R02788, EC 6.3.2.13). Catalysed by UDP-N-acetylmuramoyl-L-alanyl-D-glutamate--2,6-diaminopimelate ligase: R3I40_01805.
* UDP-N-acetylmuramoyl-L-alanyl-gamma-D-glutamyl-meso-2,6-diaminopimelate + D-Alanyl-D-alanine => UDP-N-acetylmuramoyl-L-alanyl-D-glutamyl-6-carboxy-L-lysyl-D-alanyl-D-alanine. ATP + UDP-N-acetylmuramoyl-L-alanyl-gamma-D-glutamyl-meso-2,6-diaminopimelate + D-Alanyl-D-alanine <=> ADP + Orthophosphate + UDP-N-acetylmuramoyl-L-alanyl-D-glutamyl-6-carboxy-L-lysyl-D-alanyl-D-alanine (R04617, EC 6.3.2.10). Catalysed by UDP-N-acetylmuramoyl-tripeptide--D-alanyl-D-alanine ligase: murF.
* UDP-N-acetylmuramoyl-L-alanyl-D-glutamyl-6-carboxy-L-lysyl-D-alanyl-D-alanine + di-trans,poly-cis-Undecaprenyl phosphate => Undecaprenyl-diphospho-N-acetylmuramoyl-L-alanyl-D-glutamyl-meso-2,6-diaminopimeloyl-D-alanyl-D-alanine. UDP-N-acetylmuramoyl-L-alanyl-D-glutamyl-6-carboxy-L-lysyl-D-alanyl-D-alanine + di-trans,poly-cis-Undecaprenyl phosphate <=> UMP + Undecaprenyl-diphospho-N-acetylmuramoyl-L-alanyl-D-glutamyl-meso-2,6-diaminopimeloyl-D-alanyl-D-alanine (R05630, EC 2.7.8.13). Catalysed by phospho-N-acetylmuramoyl-pentapeptide-transferase: mraY.
* Undecaprenyl-diphospho-N-acetylmuramoyl-L-alanyl-D-glutamyl-meso-2,6-diaminopimeloyl-D-alanyl-D-alanine => Undecaprenyl-diphospho-N-acetylmuramoyl-(N-acetylglucosamine)-L-alanyl-D-glutamyl-meso-2,6-diaminopimeloyl-D-alanyl-D-alanine. Undecaprenyl-diphospho-N-acetylmuramoyl-L-alanyl-D-glutamyl-meso-2,6-diaminopimeloyl-D-alanyl-D-alanine + UDP-N-acetyl-alpha-D-glucosamine <=> Undecaprenyl-diphospho-N-acetylmuramoyl-(N-acetylglucosamine)-L-alanyl-D-glutamyl-meso-2,6-diaminopimeloyl-D-alanyl-D-alanine + UDP (R05032, EC 2.4.1.227). Catalysed by UDP-N-acetylglucosamine--N-acetylmuramyl-(pentapeptide) pyrophosphoryl-undecaprenol N-acetylglucosamine transferase: murG.
* UDP-N-acetyl-3-(1-carboxyvinyl)-D-glucosamine => UDP-N-acetylmuramate. UDP-N-acetylmuramate + NADP+ <=> UDP-N-acetyl-3-(1-carboxyvinyl)-D-glucosamine + NADPH + H+ (R03192, EC 1.3.1.98). Catalysed by UDP-N-acetylmuramate dehydrogenase: R3I40_02280.
* D-Alanine <=> D-Alanyl-D-alanine. ATP + 2 D-Alanine <=> ADP + Orthophosphate + D-Alanyl-D-alanine (R01150, EC 6.3.2.4). Catalysed by D-alanine-D-alanine ligase: R3I40_03565.
* trans,trans-Farnesyl diphosphate => di-trans,poly-cis-Undecaprenyl diphosphate. trans,trans-Farnesyl diphosphate + 8 Isopentenyl diphosphate <=> di-trans,poly-cis-Undecaprenyl diphosphate + 8 Diphosphate (R06447, EC 2.5.1.31). Catalysed by undecaprenyl diphosphate synthase: R3I40_05480.
* di-trans,poly-cis-Undecaprenyl diphosphate => di-trans,poly-cis-Undecaprenyl phosphate. di-trans,poly-cis-Undecaprenyl diphosphate + H2O <=> di-trans,poly-cis-Undecaprenyl phosphate + Orthophosphate (R05627, EC 3.6.1.27). Catalysed by undecaprenyl-diphosphatase: R3I40_05110.

Other genes on the map:
* R3I40_01800: penicillin-binding protein 2 [K03587; EC 3.4.16.4]
* ftsW (R3I40_01825): putative lipid II flippase FtsW [K03588; EC 2.4.99.28]
* R3I40_11515: FtsW\/RodA\/SpoVE family cell cycle protein [K03588; EC 2.4.99.28]
* dacB (R3I40_06245): D-alanyl-D-alanine carboxypeptidase/D-alanyl-D-alanine-endopeptidase [K07259; EC 3.4.16.4, 3.4.21.-]

Name of this pathway: Peptidoglycan biosynthesis - Helcobacillus massiliensis
KEGG pathway hmm00550
Class: Metabolism > Glycan biosynthesis and metabolism

Peptidoglycan is a macromolecule made of long aminosugar strands cross-linked by short peptides. It forms the cell wall in bacteria surrounding the cytoplasmic membrane. The glycan strands are typically comprised of repeating N-acetylglucosamine (GlcNAc) and N-acetylmuramic acid (MurNAc) disaccharides. Each MurNAc is linked to a peptide of three to five amino acid residues. Disaccharide subunits are first assembled on the cytoplasmic side of the bacterial membrane on a polyisoprenoid anchor (lipid I and II). Polymerization of disaccharide subunits by transglycosylases and cross-linking of glycan strands by transpeptidases occur on the other side of the membrane. Bacterial cell wall biosynthesis inhibitors form a major class of antibiotics.
